Vesicle trafficking > endocytic trafficking > ESCRT-mediated sorting > ESCRT-III complex > regulatory component PROS
Daucus carota, MapMan bin assignment (PLAZA 5.0)

Identifier: 22.4.1.3.8
Parent bin: Vesicle trafficking > endocytic trafficking > ESCRT-mediated sorting > ESCRT-III complex

Genes assigned to this bin (1):
- DCAR_023485
